Porphyrin metabolism - Streptomyces clavuligerus
KEGG pathway sclf00860
Organism: Streptomyces clavuligerus (Prokaryotes > Bacteria > Actinomycetota > Streptomyces)
Derived from the reference map by orthology, which does not show that the pathway is active here.
Class: Metabolism > Metabolism of cofactors and vitamins

Porphyrins are a group of chemical compounds with the backbone ring structure consisting of four linked pyrrole units. Metal complexes of porphyrins, as well as those of corrinoids with the one-carbon shorter ring structure, play important biological roles. They include iron-containing heme, magnesium-containing chlorophyll, nickel-containing coenzyme F430 and cobalt-containing cobamide (such as vitamin B12 coenzyme) as shown in this map.

## Heme biosynthesis, plants and bacteria, glutamate => heme (module M00121, complete in this genome)
(1) L-Glutamate => L-Glutamyl-tRNA(Glu). tRNA(Glu) + L-Glutamate + ATP <=> L-Glutamyl-tRNA(Glu) + Diphosphate + AMP (R05578, EC 6.1.1.17). Catalysed by glutamyl-tRNA synthetase: BB341_06435.
(2) L-Glutamyl-tRNA(Glu) => (S)-4-Amino-5-oxopentanoate. L-Glutamyl-tRNA(Glu) + NADPH + H+ <=> (S)-4-Amino-5-oxopentanoate + tRNA(Glu) + NADP+ (R04109, EC 1.2.1.70). Catalysed by glutamyl-tRNA reductase: BB341_16680.
(3) (S)-4-Amino-5-oxopentanoate => 5-Aminolevulinate. 5-Aminolevulinate <=> (S)-4-Amino-5-oxopentanoate (R02272, EC 5.4.3.8). Catalysed by glutamate-1-semialdehyde 2,1-aminomutase: BB341_10995, BB341_00255.
(4) 5-Aminolevulinate => Porphobilinogen. 2 5-Aminolevulinate <=> Porphobilinogen + 2 H2O (R00036, EC 4.2.1.24). Catalysed by porphobilinogen synthase: BB341_11125.
(5) Porphobilinogen => Hydroxymethylbilane. 4 Porphobilinogen + H2O <=> Hydroxymethylbilane + 4 Ammonia (R00084, EC 2.5.1.61). Catalysed by hydroxymethylbilane synthase: BB341_07150, BB341_21020, BB341_16685.
(6) Hydroxymethylbilane => Uroporphyrinogen III. Hydroxymethylbilane <=> Uroporphyrinogen III + H2O (R03165, EC 4.2.1.75). Catalysed by uroporphyrinogen III methyltransferase / synthase: BB341_16690.
(7) Uroporphyrinogen III => Coproporphyrinogen III. Uroporphyrinogen III <=> Coproporphyrinogen III + 4 CO2 (R03197, EC 4.1.1.37). Catalysed by uroporphyrinogen decarboxylase: BB341_04680.
(8) Coproporphyrinogen III => Protoporphyrinogen IX. Coproporphyrinogen III + 2 S-Adenosyl-L-methionine <=> Protoporphyrinogen IX + 2 CO2 + 2 L-Methionine + 2 5'-Deoxyadenosine (R06895, EC 1.3.98.3). Catalysed by oxygen-independent coproporphyrinogen III oxidase: BB341_01455.
(9) Protoporphyrinogen IX => Protoporphyrin. Protoporphyrinogen IX + 3 Oxygen <=> Protoporphyrin + 3 Hydrogen peroxide (R03222, EC 1.3.3.4). Catalysed by protoporphyrinogen/coproporphyrinogen III oxidase: BB341_04665.
(10) Protoporphyrin => Heme. Protoporphyrin + Fe2+ <=> Heme + 2 H+ (R00310, EC 4.98.1.1). Catalysed by protoporphyrin/coproporphyrin ferrochelatase: BB341_04960.

## Cobalamin biosynthesis, cobyrinate a,c-diamide => cobalamin (module M00122, complete in this genome)
(1) Cob(II)yrinate a,c diamide => Adenosyl cobyrinate a,c diamide. 2 ATP + 2 Cob(II)yrinate a,c diamide + [Reduced NADPH---hemoprotein reductase] <=> 2 Triphosphate + 2 Adenosyl cobyrinate a,c diamide + [Oxidized NADPH---hemoprotein reductase] (R12184, EC 2.5.1.17). Catalysed by cob(I)alamin adenosyltransferase: BB341_07365; cob(I)alamin adenosyltransferase: BB341_22685.
(2) Adenosyl cobyrinate a,c diamide => Adenosyl cobyrinate hexaamide. Adenosyl cobyrinate a,c diamide + 4 L-Glutamine + 4 ATP + 4 H2O <=> Adenosyl cobyrinate hexaamide + 4 L-Glutamate + 4 Orthophosphate + 4 ADP (R05225, EC 6.3.5.10). Catalysed by adenosylcobyric acid synthase: BB341_22695.
(3) Adenosyl cobyrinate hexaamide => Adenosyl cobinamide. ATP + Adenosyl cobyrinate hexaamide + (R)-1-Aminopropan-2-ol <=> ADP + Orthophosphate + Adenosyl cobinamide (R07302, EC 6.3.1.10). Catalysed by adenosylcobinamide-phosphate synthase: BB341_22700.
(4) Adenosyl cobinamide => Adenosyl cobinamide phosphate. Adenosyl cobinamide + ATP <=> Adenosyl cobinamide phosphate + ADP (R05221, EC 2.7.1.156). Catalysed by adenosylcobinamide kinase / adenosylcobinamide-phosphate guanylyltransferase: BB341_21155. Alternatively: Adenosyl cobinamide + GTP <=> Adenosyl cobinamide phosphate + GDP (R06558, EC 2.7.1.156). Catalysed by adenosylcobinamide kinase / adenosylcobinamide-phosphate guanylyltransferase: BB341_21155.
* Alternative to steps 3-4: Adenosyl cobyrinate hexaamide => Adenosyl cobinamide phosphate. Adenosyl cobyrinate hexaamide + D-1-Aminopropan-2-ol O-phosphate + ATP <=> Adenosyl cobinamide phosphate + ADP + Orthophosphate (R06529, EC 6.3.1.10). Catalysed by adenosylcobinamide-phosphate synthase: BB341_22700.
(5) Adenosyl cobinamide phosphate => Adenosine-GDP-cobinamide. Adenosyl cobinamide phosphate + GTP <=> Adenosine-GDP-cobinamide + Diphosphate (R05222, EC 2.7.7.62). Catalysed by adenosylcobinamide kinase / adenosylcobinamide-phosphate guanylyltransferase: BB341_21155.
(6) New starting compound: Dimethylbenzimidazole => N1-(5-Phospho-alpha-D-ribosyl)-5,6-dimethylbenzimidazole. Nicotinate D-ribonucleotide + Dimethylbenzimidazole <=> Nicotinate + N1-(5-Phospho-alpha-D-ribosyl)-5,6-dimethylbenzimidazole + H+ (R04148, EC 2.4.2.21). Catalysed by nicotinate-nucleotide--dimethylbenzimidazole phosphoribosyltransferase: BB341_24035, BB341_21150.
(7) N1-(5-Phospho-alpha-D-ribosyl)-5,6-dimethylbenzimidazole => alpha-Ribazole. N1-(5-Phospho-alpha-D-ribosyl)-5,6-dimethylbenzimidazole + H2O <=> alpha-Ribazole + Orthophosphate (R04594, EC 3.1.3.73). Catalysed by ribonuclease H / adenosylcobalamin/alpha-ribazole phosphatase: BB341_20540.
(8) Adenosine-GDP-cobinamide + alpha-Ribazole => Cobamide coenzyme. Cobamide coenzyme + GMP <=> Adenosine-GDP-cobinamide + alpha-Ribazole (R05223, EC 2.7.8.26). Catalysed by adenosylcobinamide-GDP ribazoletransferase: BB341_21140.

## Heme biosynthesis, bacteria, glutamyl-tRNA => coproporphyrin III => heme (module M00926, complete in this genome)
(1) L-Glutamyl-tRNA(Glu) => (S)-4-Amino-5-oxopentanoate. Reaction R04109 (BB341_16680), as in step 2 of module M00121.
(2) (S)-4-Amino-5-oxopentanoate => 5-Aminolevulinate. Reaction R02272 (BB341_10995, BB341_00255), as in step 3 of module M00121.
(3) 5-Aminolevulinate => Porphobilinogen. Reaction R00036 (BB341_11125), as in step 4 of module M00121.
(4) Porphobilinogen => Hydroxymethylbilane. Reaction R00084 (BB341_07150, BB341_21020, BB341_16685), as in step 5 of module M00121.
(5) Hydroxymethylbilane => Uroporphyrinogen III. Reaction R03165 (BB341_16690), as in step 6 of module M00121.
(6) Uroporphyrinogen III => Coproporphyrinogen III. Reaction R03197 (BB341_04680), as in step 7 of module M00121.
(7) Coproporphyrinogen III => Coproporphyrin III. Coproporphyrinogen III + 3 Oxygen <=> Coproporphyrin III + 3 Hydrogen peroxide (R04178, EC 1.3.3.15). Catalysed by protoporphyrinogen/coproporphyrinogen III oxidase: BB341_04665.
(8) Coproporphyrin III => Fe-coproporphyrin III. Fe-coproporphyrin III + 2 H+ <=> Coproporphyrin III + Fe2+ (R11329, EC 4.99.1.9). Catalysed by protoporphyrin/coproporphyrin ferrochelatase: BB341_04960.
(9) Fe-coproporphyrin III => Heme. Fe-coproporphyrin III + 2 Hydrogen peroxide <=> Heme + 2 CO2 + 4 H2O (R11522, EC 1.3.98.5). Catalysed by hydrogen peroxide-dependent heme synthase: BB341_04660.

## Siroheme biosynthesis, glutamyl-tRNA => siroheme (module M00846, complete in this genome)
(1) L-Glutamyl-tRNA(Glu) => (S)-4-Amino-5-oxopentanoate. Reaction R04109 (BB341_16680), as in step 2 of module M00121.
(2) (S)-4-Amino-5-oxopentanoate => 5-Aminolevulinate. Reaction R02272 (BB341_10995, BB341_00255), as in step 3 of module M00121.
(3) 5-Aminolevulinate => Porphobilinogen. Reaction R00036 (BB341_11125), as in step 4 of module M00121.
(4) Porphobilinogen => Hydroxymethylbilane. Reaction R00084 (BB341_07150, BB341_21020, BB341_16685), as in step 5 of module M00121.
(5) Hydroxymethylbilane => Uroporphyrinogen III. Reaction R03165 (BB341_16690), as in step 6 of module M00121.
(6) Uroporphyrinogen III => Precorrin 2. 2 S-Adenosyl-L-methionine + Uroporphyrinogen III <=> 2 S-Adenosyl-L-homocysteine + Precorrin 2 (R03194, EC 2.1.1.107). Catalysed by uroporphyrin-III C-methyltransferase / precorrin-2 dehydrogenase / sirohydrochlorin ferrochelatase: BB341_24040; uroporphyrinogen III methyltransferase / synthase: BB341_16690.
(7) Precorrin 2 => Sirohydrochlorin. Precorrin 2 + NAD+ <=> Sirohydrochlorin + NADH + H+ (R03947, EC 1.3.1.76). Catalysed by uroporphyrin-III C-methyltransferase / precorrin-2 dehydrogenase / sirohydrochlorin ferrochelatase: BB341_24040.
(8) Sirohydrochlorin => Siroheme. Siroheme + 2 H+ <=> Fe2+ + Sirohydrochlorin (R02864, EC 4.99.1.4). Catalysed by uroporphyrin-III C-methyltransferase / precorrin-2 dehydrogenase / sirohydrochlorin ferrochelatase: BB341_24040.

## Cobalamin biosynthesis, aerobic, uroporphyrinogen III => precorrin 2 => cobyrinate a,c-diamide (module M00925, partly present)
(1) Uroporphyrinogen III => Precorrin 2. Reaction R03194 (BB341_24040, BB341_16690), as in step 6 of module M00846.
(2) Precorrin 2 => Precorrin 3A. S-Adenosyl-L-methionine + Precorrin 2 <=> S-Adenosyl-L-homocysteine + Precorrin 3A + H+ (R03948, EC 2.1.1.130). Catalysed by precorrin-2 C20-methyltransferase / precorrin-3B C17-methyltransferase: BB341_15520.
(3) Precorrin 3A => Precorrin 3B. Precorrin 3A + Oxygen + NADH + H+ <=> Precorrin 3B + NAD+ + H2O (R05217, EC 1.14.13.83). Catalysed by precorrin-3B synthase: BB341_15530.
(4) Precorrin 3B => Precorrin 4. S-Adenosyl-L-methionine + Precorrin 3B <=> S-Adenosyl-L-homocysteine + Precorrin 4 (R05180, EC 2.1.1.131). Catalysed by precorrin-2 C20-methyltransferase / precorrin-3B C17-methyltransferase: BB341_15520.
(5) Precorrin 4 => Precorrin 5. S-Adenosyl-L-methionine + Precorrin 4 <=> S-Adenosyl-L-homocysteine + Precorrin 5 (R05181, EC 2.1.1.133). Catalysed by precorrin-4/cobalt-precorrin-4 C11-methyltransferase: BB341_15510.
(6) Precorrin 5 => Precorrin 6X. Precorrin 6X + Acetate + S-Adenosyl-L-homocysteine <=> Precorrin 5 + S-Adenosyl-L-methionine + H2O (R05219, EC 2.1.1.152). Catalysed by precorrin-6A synthase: BB341_28835.
(7) Precorrin 6X => Precorrin 6Y. Precorrin 6Y + NADP+ <=> Precorrin 6X + NADPH + H+ (R05150, EC 1.3.1.54). Catalysed by precorrin-6A/cobalt-precorrin-6A reductase: BB341_15505.
(8) Precorrin 6Y => Precorrin 8X. 2 S-Adenosyl-L-methionine + Precorrin 6Y <=> 2 S-Adenosyl-L-homocysteine + Precorrin 8X + CO2 (R05149, EC 2.1.1.132). Catalysed by precorrin-6B C5,15-methyltransferase / cobalt-precorrin-6B C5,C15-methyltransferase: BB341_24030, BB341_15515.
(9) Precorrin 8X <=> Hydrogenobyrinate (R05177, EC 5.4.99.61). Catalysed by precorrin-8X/cobalt-precorrin-8 methylmutase: cobH (BB341_15525).
(10) Hydrogenobyrinate => Hydrogenobyrinate a,c diamide. Hydrogenobyrinate + 2 L-Glutamine + 2 ATP + 2 H2O <=> Hydrogenobyrinate a,c diamide + 2 Orthophosphate + 2 L-Glutamate + 2 ADP (R05224, EC 6.3.5.9). Catalysed by cobyrinic acid a,c-diamide synthase: BB341_22680.
(11) Hydrogenobyrinate a,c diamide => Cob(II)yrinate a,c diamide. Hydrogenobyrinate a,c diamide + Cobalt ion + ATP + H2O <=> Cob(II)yrinate a,c diamide + Orthophosphate + ADP + H+ (R05227, EC 6.6.1.2). Catalysed by cobaltochelatase CobN: BB341_15535.

## Further reactions
* Cobalt-sirohydrochlorin => Cobalt-factor III. Cobalt-sirohydrochlorin + S-Adenosyl-L-methionine <=> Cobalt-factor III + S-Adenosyl-L-homocysteine (R05808, EC 2.1.1.151). Catalysed by precorrin-2 C20-methyltransferase / precorrin-3B C17-methyltransferase: BB341_15520.
* Cobalt-precorrin 4 => Cobalt-precorrin 5A. Cobalt-precorrin 4 + S-Adenosyl-L-methionine <=> Cobalt-precorrin 5A + S-Adenosyl-L-homocysteine (R05810, EC 2.1.1.271). Catalysed by precorrin-4/cobalt-precorrin-4 C11-methyltransferase: BB341_15510.
* Cobalt-precorrin 5B => Cobalt-precorrin 6. Cobalt-precorrin 5B + S-Adenosyl-L-methionine <=> Cobalt-precorrin 6 + S-Adenosyl-L-homocysteine (R07773, EC 2.1.1.195). Catalysed by cobalt-precorrin-5B (C1)-methyltransferase: BB341_15500.
* Cobalt-precorrin 6 => Cobalt-dihydro-precorrin 6. Cobalt-precorrin 6 + NADH + H+ <=> Cobalt-dihydro-precorrin 6 + NAD+ (R05812, EC 1.3.1.106). Catalysed by precorrin-6A/cobalt-precorrin-6A reductase: BB341_15505.
* Cobalt-dihydro-precorrin 6 => Cobalt-precorrin 7. Cobalt-dihydro-precorrin 6 + S-Adenosyl-L-methionine <=> Cobalt-precorrin 7 + S-Adenosyl-L-homocysteine + CO2 (R07774, EC 2.1.1.196). Catalysed by precorrin-6B C5,15-methyltransferase / cobalt-precorrin-6B C5,C15-methyltransferase: BB341_24030, BB341_15515.
* Cobalt-precorrin 7 => Cobalt-precorrin 8. Cobalt-precorrin 7 + S-Adenosyl-L-methionine <=> Cobalt-precorrin 8 + S-Adenosyl-L-homocysteine (R07775, EC 2.1.1.289). Catalysed by precorrin-6B C5,15-methyltransferase / cobalt-precorrin-6B C5,C15-methyltransferase: BB341_24030, BB341_15515.
* Cobalt-precorrin 8 <=> Cobyrinate (R05814, EC 5.4.99.60). Catalysed by precorrin-8X/cobalt-precorrin-8 methylmutase: cobH.
* Cobyrinate => Cob(II)yrinate a,c diamide. Cobyrinate + 2 L-Glutamine + 2 ATP + 2 H2O <=> Cob(II)yrinate a,c diamide + 2 L-Glutamate + 2 ADP + 2 Orthophosphate (R05815, EC 6.3.5.11). Catalysed by cobyrinic acid a,c-diamide synthase: BB341_22680.
* Cob(I)yrinate a,c diamide => Adenosyl cobyrinate a,c diamide. Cob(I)yrinate a,c diamide + ATP <=> Adenosyl cobyrinate a,c diamide + Triphosphate (R05220, EC 2.5.1.17). Catalysed by cob(I)alamin adenosyltransferase: BB341_07365; cob(I)alamin adenosyltransferase: BB341_22685.
* Uroporphyrinogen I => Coproporphyrinogen I. Uroporphyrinogen I <=> Coproporphyrinogen I + 4 CO2 (R04972, EC 4.1.1.37). Catalysed by uroporphyrinogen decarboxylase: BB341_04680.
* Protoporphyrin => Magnesium protoporphyrin. ATP + Protoporphyrin + Magnesium cation + H2O <=> ADP + Orthophosphate + Magnesium protoporphyrin + 2 H+ (R03877, EC 6.6.1.1). Catalysed by magnesium chelatase subunit D: BB341_22690.
* Fe2+ => Fe3+. Oxygen + 4 Fe2+ + 4 H+ <=> 4 Fe3+ + 2 H2O (R00078, EC 1.16.3.1). Catalysed by bacterioferritin: BB341_21465; multicopper oxidase: BB341_20780.
* Biliverdin => Bilirubin. Bilirubin + Oxidised coenzyme F420-(gamma-Glu)n <=> Biliverdin + Reduced coenzyme F420-(gamma-Glu)n (R12481, EC 1.3.98.-). Catalysed by F420H(2)-dependent biliverdin reductase: BB341_15215.
* Heme => Heme O. Heme + H2O + trans,trans-Farnesyl diphosphate <=> Heme O + Diphosphate (R07411, EC 2.5.1.141). Catalysed by heme o synthase: BB341_22385.
* Heme O => Heme A. Heme O + H2O + 2 Acceptor <=> Heme A + 2 Reduced acceptor (R07412, EC 1.17.99.9). Catalysed by heme a synthase: BB341_22400.
* Heme => Biliverdin + Fe2+. Heme + 6 Reduced ferredoxin + 3 Oxygen + 6 H+ <=> Biliverdin + Fe2+ + CO + 6 Oxidized ferredoxin + 3 H2O (R11579, EC 1.14.15.20). Catalysed by heme oxygenase (biliverdin-producing, ferredoxin): BB341_20715.
* Cob(I)alamin => Cobamide coenzyme. ATP + Cob(I)alamin <=> Triphosphate + Cobamide coenzyme (R01492, EC 2.5.1.17). Catalysed by cob(I)alamin adenosyltransferase: BB341_07365; cob(I)alamin adenosyltransferase: BB341_22685.
* Cobinamide => Adenosyl cobinamide. ATP + Cobinamide <=> Triphosphate + Adenosyl cobinamide (R07268, EC 2.5.1.17). Catalysed by cob(I)alamin adenosyltransferase: BB341_07365; cob(I)alamin adenosyltransferase: BB341_22685.

## Compounds on the reference map, across all species
L-Glutamate; Heme; Glycine; L-Threonine; Cobamide coenzyme; 5-Aminolevulinate; Bilirubin; Biliverdin; Cytochrome c; Cob(II)alamin; Siroheme; Cob(I)alamin; Porphobilinogen; Aquacob(III)alamin; Hydroxymethylbilane; Uroporphyrinogen III; Protoporphyrinogen IX; Hemoglobin; Chlorophyllide; Protoporphyrin; Precorrin 2; Uroporphyrin III; 4,5-Dioxopentanoate; Cyanocobalamin; Protochlorophyllide; L-Glutamyl-tRNA(Glu); Transferrin[Fe(II)]2; Dimethylbenzimidazole; Transferrin[Fe(III)]2; (R)-1-Aminopropan-2-ol; Coproporphyrinogen III; Aminoimidazole ribotide; Magnesium protoporphyrin; (S)-4-Amino-5-oxopentanoate; D-1-Aminopropan-2-ol O-phosphate; Magnesium protoporphyrin monomethyl ester; N1-(5-Phospho-alpha-D-ribosyl)-5,6-dimethylbenzimidazole; Chlorophyll a; Chlorophyll b; Uroporphyrinogen I; Uroporphyrin I; Coproporphyrinogen I; Coproporphyrin I; Coproporphyrin III; Precorrin 3A; Cobyrinate; Cobinamide; alpha-Ribazole; Coenzyme F430; Sirohydrochlorin; Apoferritin; Apotransferrin; Oxyhemoglobin; Myoglobin; Cytochrome a; Catalase; Peroxidase; (3Z)-Phycocyanobilin; Bilirubin beta-diglucuronide; L-Urobilinogen; I-Urobilinogen; D-Urobilinogen; L-Urobilin; Urobilin; D-Urobilin; Pheophytin a; Bacteriopheophytin; (3Z)-Phycoerythrobilin; (3Z)-Phytochromobilin; Precorrin 6Y; Precorrin 6X; Hydrogenobyrinate; Precorrin 3B; Precorrin 4; Precorrin 8X; Precorrin 5; Hydrogenobyrinate a,c diamide; Cob(II)yrinate a,c diamide; Cob(I)yrinate a,c diamide; Adenosyl cobyrinate a,c diamide; Adenosyl cobyrinate hexaamide; Adenosyl cobinamide; Adenosyl cobinamide phosphate; Adenosine-GDP-cobinamide; Bacteriochlorophyll a; Bacteriochlorophyll b; Cobalt-sirohydrochlorin; Cobalt-precorrin 4; Cobalt-precorrin 6; Cobalt-dihydro-precorrin 6; Cobalt-precorrin 8; 15,16-Dihydrobiliverdin; 13(1)-Hydroxy-magnesium-protoporphyrin IX 13-monomethyl ester; 13(1)-Oxo-magnesium-protoporphyrin IX 13-monomethyl ester; Divinylprotochlorophyllide; Divinyl chlorophyllide a; Divinylchlorophyll a; Zn-Bacteriochlorophyll a; L-Threonine O-3-phosphate; Fe2+; Fe3+; Heme A; Heme O; Cobalt-precorrin 5A; Cobalt-precorrin 5B; Cobalt-precorrin 7; 7(1)-Hydroxychlorophyllide a; Chlorophyllide b; Cobalt-factor III; Pheophorbide a; Red chlorophyll catabolite; Pyropheophorbide a; Primary fluorescent chlorophyll catabolite; 7(1)-Hydroxychlorophyll a; 3-Vinylbacteriochlorophyllide a; 3-Hydroxyethylbacteriochlorophyllide a; 3-Hydroxyethylchlorophyllide a; Bacteriochlorophyllide a; Bacteriochlorophyllide b; 8-Ethyl-12-methyl-3-vinylbacteriochlorophyllide d; Bacteriochlorophyllide d; Bacteriochlorophyllide c; Bacteriochlorophyll d; Bacteriochlorophyll c; Ferritin; 5-Oxo-delta-bilirubin; Geranylgeranyl bacteriochlorophyllide a; Fe-coproporphyrin III; 8,12-Diethyl-3-vinylbacteriochlorophyllide d; 12-Ethyl-8-propyl-3-vinylbacteriochlorophyllide d; 12-Ethyl-8-isobutyl-3-vinylbacteriochlorophyllide d; 8-Ethyl-12-methylbacteriochlorophyllide d; 8,12-Diethylbacteriochlorophyllide d; 12-Ethyl-8-propylbacteriochlorophyllide d; 12-Ethyl-8-isobutylbacteriochlorophyllide d; Geranylgeranyl bacteriochlorophyllide b; Nickel-sirohydrochlorin; Nickel-sirohydrochlorin a,c-diamide; 15,17(3)-Seco-F430-17(3)-acid; Bacteriochlorophyllide e; Biliverdin-IX-delta; Biliverdin-IX-beta; 5-Hydroxybenzimidazole; 12,18-Didecarboxysiroheme; Dihydro-heme d1; Heme d1; 5-Methoxybenzimidazole; 5-Methoxy-6-methylbenzimidazole

## Modules complete in this genome
* Heme biosynthesis, plants and bacteria, glutamate => heme (M00121)
* Cobalamin biosynthesis, cobyrinate a,c-diamide => cobalamin (M00122)
* Siroheme biosynthesis, glutamyl-tRNA => siroheme (M00846)
* Heme biosynthesis, bacteria, glutamyl-tRNA => coproporphyrin III => heme (M00926)

## Related pathways
* Purine metabolism; Alanine, aspartate and glutamate metabolism; Glycine, serine and threonine metabolism; Riboflavin metabolism
